DIBOA-glucoside biosynthesis

Organism: Spirodela polyrhiza
Source: SpirodelaCyc enzyme list, placed on PMN pathways by enzyme name (computationally predicted pathway/genome database)

Reaction steps:
1. (1S,2R)-1-C-(indol-3-yl)glycerol 3-phosphate => indole + D-glyceraldehyde 3-phosphate (EC 4.1.2.8; RXN0-2381)
   enzyme: indoleglycerol phosphate aldolase, encoded by SPIPO0G0095300, SPIPO12G0012800, SPIPO0G0095400, SPIPO2G0056000, SPIPO6G0004700, SPIPO3G0047700
2. indole + dioxygen + a reduced [NADPH-hemoprotein reductase] => indolin-2-one + an oxidized [NADPH-hemoprotein reductase] + H2O (EC 1.14.14.153; RXN-6681)
   no enzyme is linked to this step in the database
3. indolin-2-one + dioxygen + a reduced [NADPH-hemoprotein reductase] => 3-hydroxyindolin-2-one + an oxidized [NADPH-hemoprotein reductase] + H2O (EC 1.14.14.157; RXN-6682)
   no enzyme is linked to this step in the database
4. 3-hydroxyindolin-2-one + dioxygen + a reduced [NADPH-hemoprotein reductase] => HBOA + an oxidized [NADPH-hemoprotein reductase] + H2O (EC 1.14.14.109; RXN-6683)
   no enzyme is linked to this step in the database
5. HBOA + dioxygen + a reduced [NADPH-hemoprotein reductase] => DIBOA + an oxidized [NADPH-hemoprotein reductase] + H2O + H+ (EC 1.14.14.110; RXN-6684)
   no enzyme is linked to this step in the database
6. UDP-α-D-glucose + DIBOA => DIBOA-β-D-glucoside + UDP (EC 2.4.1.202; RXN-7021)
   no enzyme is linked to this step in the database

Genes (6): SPIPO0G0095300, SPIPO12G0012800, SPIPO0G0095400, SPIPO2G0056000, SPIPO6G0004700, SPIPO3G0047700

Identifier: PWY-6949
Synonyms: DIBOA biosynthesis; DIBOA-Glc biosynthesis
Pathway class: Phytoalexin Biosynthesis
Linked pathways: DIMBOA-glucoside biosynthesis
Expected taxonomic range: Magnoliopsida
Expected taxonomic range: Magnoliopsida
References: PMID 11556781, 10385992, 12620350, 9235894, 18192444, 19577780, 10804466, 12239364

Summary (from the reference record of this pathway):
General Background Benzoxazinoids were identified in the early 1960s as secondary metabolites of the grasses (including the major agricultural crops maize (Zea mays), wheat (Triticum aestivum), and rye (Secale cereale)) that function as natural pesticides and exhibit allelopathic properties [PMID 10804466]. Benzoxazinoids are synthesized in two subfamilies of the Poaceae and sporadically in single species of the dicots [PMID 19577780]. They play an important role in defense against pests such as insects, pathogenic fungi and bacteria. The most common benzoxazinoids are DIBOA and DIMBOA. Since the aglycone benzoxazinoids are autotoxic, they are stored in glucosylated forms that have reduced chemical reactivity [PMID 10804466]. The glucosides are stored in the vacuoles [PMID 12239364]. This allows the plants to store the toxic compounds in anticipation of pathogen attacks, prompting the suggestion to name these compounds "phytoanticipins". About This Pathway The synthesis of benzoxazinoids starts with the cleavage of indole-3-glycerol phosphate (an intermediate in tryptophan biosynthesis) to form indole. Indole is a volatile compound and can be used, in conjunction with several terpenoids, to form cocktails of volatile products that are used in parasitic defense [PMID 11556781]. However, indole can be directed to the pathway described here, where is it converted into benzoxazinoids by a series of cytochrome P450-dependent monooxygenases. In successive reactions catalyzed by Bx2, Bx3, Bx4 and Bx5 four oxygen atoms are introduced into the indole moiety, producing DIBOA, whichis glucosylated by the enzymes Bx8 and Bx9, forming DIBOA-β-D-glucoside. DIBOA is the main benzoxazinoid in barley. Some plants, like maize, continue by modifying DIBOA-β-D-glucoside into DIMBOA-β-D-glucoside. This is described in pathway DIMBOA-glucoside biosynthesis.
